Gluconeogenesis in Vibrio maritimus

Class: Carbohydrate biosynthesis. Proteins placed by automatic annotation (unreviewed entries).

Member: pyruvate, water dikinase (EC 2.7.9.2). Genes: JCM19235_405 (A0A090S082), JCM19240_1214 (A0A090T2V6)
  pyruvate + ATP + H2O = phosphoenolpyruvate + AMP + phosphate + 2 H(+) [RHEA:11364]
Member: glucose-6-phosphate isomerase (EC 5.3.1.9). Genes: pgi (JCM19240_3282, A0A090TEJ6)
  alpha-D-glucose 6-phosphate = beta-D-fructose 6-phosphate [RHEA:11816]
Member: triose-phosphate isomerase (EC 5.3.1.1). Genes: tpiA (JCM19235_17, A0A090SA94), tpiA (JCM19240_4656, A0A090TD56)
  D-glyceraldehyde 3-phosphate = dihydroxyacetone phosphate [RHEA:18585]
Member: phosphoenolpyruvate carboxykinase (ATP) (EC 4.1.1.49). Genes: pckA (JCM19235_7067, A0A090SV05), JCM19240_4559 (A0A090TB48)
  oxaloacetate + ATP = phosphoenolpyruvate + ADP + CO2 [RHEA:18617]
